# Carotenoid biosynthesis - Macrococcus psychrotolerans
KEGG pathway mpsh00906
Organism: Macrococcus psychrotolerans (Prokaryotes > Bacteria > Bacilli > Macrococcus)
Derived from the reference map by orthology, which does not show that the pathway is active here.
Only part of this genome's gene assignments is listed here.
Class: Metabolism > Metabolism of terpenoids and polyketides

## Reactions
- 4,4'-Diaponeurosporen-4-al => 4,4'-Diaponeurosporenic acid. 4,4'-Diaponeurosporen-4-al + Reduced acceptor + Oxygen <=> 4,4'-Diaponeurosporenic acid + Acceptor + H2O (R09728, EC 1.2.99.-). Catalysed by 4,4'-diapolycopenoate synthase / 4,4'-diaponeurosporenal dehydrogenase: QA539_08815.
- 4,4'-Diapolycopenedial => 4,4'-Diapolycopene-4,4'-dioate. 4,4'-Diapolycopenedial + 2 H2O + 2 Acceptor <=> 4,4'-Diapolycopene-4,4'-dioate + 2 Reduced acceptor (R11914, EC 1.2.99.10). Catalysed by 4,4'-diapolycopenoate synthase / 4,4'-diaponeurosporenal dehydrogenase: QA539_08815.
